A KEGG organism pathway
Organism: Sulfurimicrobium lacus skT11 (Prokaryotes > Bacteria > Betaproteobacteria > Sulfurimicrobium)
Projected from a reference pathway through KEGG orthologs, so not all of it need apply to this organism.
Only part of this genome's gene assignments is listed here.

[Reaction sequence 1]
1) D-Fructose 6-phosphate <=> D-Mannose 6-phosphate. D-Mannose 6-phosphate <=> D-Fructose 6-phosphate (R00772, EC 5.3.1.8). Catalysed by mannose-1-phosphate guanylyltransferase / mannose-6-phosphate isomerase: pslB (SKTS_14360), wbpW (SKTS_36150).
2) D-Mannose 6-phosphate <=> D-Mannose 1-phosphate (R01818, EC 5.4.2.8). Catalysed by phosphomannomutase / phosphoglucomutase: pgm (SKTS_11920).
3) D-Mannose 1-phosphate => GDP-mannose. GTP + D-Mannose 1-phosphate <=> Diphosphate + GDP-mannose (R00885, EC 2.7.7.13). Catalysed by mannose-1-phosphate guanylyltransferase / mannose-6-phosphate isomerase: pslB, wbpW.

[Reaction sequence 2]
1) GDP-mannose => GDP-4-dehydro-6-deoxy-D-mannose. GDP-mannose <=> GDP-4-dehydro-6-deoxy-D-mannose + H2O (R00888, EC 4.2.1.47). Catalysed by GDPmannose 4,6-dehydratase: gmd (SKTS_36160).
2) GDP-4-dehydro-6-deoxy-D-mannose <=> GDP-6-deoxy-D-mannose. GDP-6-deoxy-D-mannose + NAD+ <=> GDP-4-dehydro-6-deoxy-D-mannose + NADH + H+ (R03397, EC 1.1.1.281). Catalysed by GDP-4-dehydro-6-deoxy-D-mannose reductase: rmd (SKTS_36170). Alternatively: GDP-6-deoxy-D-mannose + NADP+ <=> GDP-4-dehydro-6-deoxy-D-mannose + NADPH + H+ (R03399, EC 1.1.1.281). Catalysed by GDP-4-dehydro-6-deoxy-D-mannose reductase: rmd.

[Further reactions]
* D-Fructose => D-Fructose 6-phosphate. ATP + D-Fructose <=> ADP + D-Fructose 6-phosphate (R00760, EC 2.7.1.4). Catalysed by fructokinase: SKTS_28910.
* D-Fructose 6-phosphate => D-Fructose 1,6-bisphosphate. ATP + D-Fructose 6-phosphate <=> ADP + D-Fructose 1,6-bisphosphate (R00756, EC 2.7.1.11). Catalysed by ATP-dependent phosphofructokinase / diphosphate-dependent phosphofructokinase: pfp (SKTS_11800), pfkA3 (SKTS_13180).
* D-Fructose 1,6-bisphosphate => D-Fructose 6-phosphate. D-Fructose 1,6-bisphosphate + H2O <=> D-Fructose 6-phosphate + Orthophosphate (R00762, EC 3.1.3.11). Catalysed by fructose-1,6-bisphosphatase I: fbp_1 (SKTS_02500).
* D-Fructose 6-phosphate <=> D-Fructose 1,6-bisphosphate. Diphosphate + D-Fructose 6-phosphate <=> Orthophosphate + D-Fructose 1,6-bisphosphate (R00764, EC 2.7.1.90). Catalysed by ATP-dependent phosphofructokinase / diphosphate-dependent phosphofructokinase: pfp, pfkA3.
* D-Fructose 1,6-bisphosphate <=> D-Glyceraldehyde 3-phosphate. D-Fructose 1,6-bisphosphate <=> Glycerone phosphate + D-Glyceraldehyde 3-phosphate (R01068, EC 4.1.2.13). Catalysed by fructose-bisphosphate aldolase, class II: SKTS_05860, fbaB (SKTS_35660); fructose-bisphosphate aldolase, class I: SKTS_20090.
* D-Glyceraldehyde 3-phosphate <=> Glycerone phosphate (R01015, EC 5.3.1.1). Catalysed by triosephosphate isomerase (TIM): tpiA (SKTS_06650).
* D-Fructose 1-phosphate <=> Glycerone phosphate + D-Glyceraldehyde (R02568, EC 4.1.2.13). Catalysed by fructose-bisphosphate aldolase, class II: SKTS_05860, fbaB; fructose-bisphosphate aldolase, class I: SKTS_20090.
* D-Mannose => D-Mannose 6-phosphate. Protein N(pi)-phospho-L-histidine + D-Mannose <=> Protein histidine + D-Mannose 6-phosphate (R02630, EC 2.7.1.191). Catalysed by mannose PTS system EIIA component: SKTS_35190.
* L-Fuculose 1-phosphate => (S)-Lactaldehyde + Glycerone phosphate. L-Fuculose 1-phosphate <=> Glycerone phosphate + (S)-Lactaldehyde (R02262, EC 4.1.2.17). Catalysed by L-fuculose-phosphate aldolase: SKTS_24680.

The pathway described above: Fructose and mannose metabolism - Sulfurimicrobium lacus skT11
KEGG pathway slac00051
Class: Metabolism > Carbohydrate metabolism

[Modules complete in this genome]
* GDP-Man biosynthesis, Fru-6P => GDP-Man (M01000)
* GDP-D-Rha biosynthesis, GDP-Man => GDP-D-Rha (M01018)
